A KEGG organism pathway
Organism: Bacillus stercoris (Prokaryotes > Bacteria > Bacilli > Bacillus)
Derived from the reference map by orthology, which does not show that the pathway is active here.

## Reaction sequence 1
(1) Acetyl-CoA <=> Acetyl phosphate. Acetyl-CoA + Orthophosphate <=> CoA + Acetyl phosphate (R00230, EC 2.3.1.8). Catalysed by phosphate acetyltransferase: pta (QI003_22335).
(2) Acetyl phosphate <=> Acetate. ATP + Acetate <=> ADP + Acetyl phosphate (R00315, EC 2.7.2.1). Catalysed by acetate kinase: ackA (QI003_17935).

## Further reactions
* L-Cysteine => 3-Sulfino-L-alanine. L-Cysteine + Oxygen <=> 3-Sulfino-L-alanine (R00893, EC 1.13.11.20). Catalysed by cysteine dioxygenase: cdoA (QI003_18905).
* L-Glutamate => 2-Oxoglutarate. L-Glutamate + NAD+ + H2O <=> 2-Oxoglutarate + Ammonia + NADH + H+ (R00243, EC 1.4.1.2). Catalysed by glutamate dehydrogenase: rocG (QI003_22400), gudB (QI003_11410), gudB (QI003_14840).
* Taurine => 5-L-Glutamyl-taurine. (5-L-Glutamyl)-peptide + Taurine <=> Peptide + 5-L-Glutamyl-taurine (R01687, EC 2.3.2.2). Catalysed by gamma-glutamyltranspeptidase / glutathione hydrolase: ggt (QI003_09965), ggt (QI003_13390).
* Taurine + Pyruvate <=> Sulfoacetaldehyde + L-Alanine (R05652, EC 2.6.1.77). Catalysed by taurine-pyruvate aminotransferase: yhxA (QI003_05075).
* L-Alanine <=> Pyruvate. L-Alanine + NAD+ + H2O <=> Pyruvate + Ammonia + NADH + H+ (R00396, EC 1.4.1.1). Catalysed by alanine dehydrogenase: ald (QI003_19330).

Name of this pathway: Taurine and hypotaurine metabolism - Bacillus stercoris
KEGG pathway bstr00430
Class: Metabolism > Metabolism of other amino acids

## Modules complete in this genome
* Phosphate acetyltransferase-acetate kinase pathway, acetyl-CoA => acetate (M00579)
